Organism: Tranquillimonas rosea. Proteins placed by automatic annotation (unreviewed entries).

Sub-pathway: 1-deoxy-D-xylulose 5-phosphate from D-glyceraldehyde 3-phosphate and pyruvate
Step 1 of 1: 1-deoxy-D-xylulose-5-phosphate synthase (EC 2.2.1.7). Genes: dxs (SAMN04490244_103232, A0A1H9SIT3), dxs (SAMN04490244_105355, A0A1H9UKB1)
  D-glyceraldehyde 3-phosphate + pyruvate + H(+) = 1-deoxy-D-xylulose 5-phosphate + CO2 [RHEA:12605]

Pathway: 1-deoxy-D-xylulose 5-phosphate biosynthesis (metabolic intermediate biosynthesis) in Tranquillimonas rosea.
